Histidine biosynthesis in Microterricola viridarii ERGS5 02

Genome GCF_001542775.1 (Actinomycetota); 9 of 11 orthologous groups present.

- PrsA, Phosphoribosylpyrophosphate synthetase (COG0462; EC 2.7.6.1): AWU67_RS09860 (WP_067228386.1, 325 aa)
  D-ribose 5-phosphate + ATP = 5-phospho-alpha-D-ribose 1-diphosphate + AMP + H(+)
- HisG, ATP phosphoribosyltransferase (COG0040; EC 2.4.2.17): AWU67_RS05320 (WP_067227060.1, 279 aa)
  1-(5-phospho-beta-D-ribosyl)-ATP + diphosphate = 5-phospho-alpha-D-ribose 1-diphosphate + ATP
- HisI2, Phosphoribosyl-ATP pyrophosphohydrolase (COG0140; EC 3.6.1.31): AWU67_RS05315 (WP_067227059.1, 87 aa)
  1-(5-phospho-beta-D-ribosyl)-ATP + H2O = 1-(5-phospho-beta-D-ribosyl)-5'-AMP + diphosphate + H(+)
- HisI1, Phosphoribosyl-AMP cyclohydrolase (COG0139; EC 3.5.4.19): AWU67_RS05330 (WP_067227062.1, 127 aa)
  1-(5-phospho-beta-D-ribosyl)-5'-AMP + H2O = 1-(5-phospho-beta-D-ribosyl)-5-[(5-phospho-beta-D-ribosylamino)methylideneamino]imidazole-4-carboxamide
- HisA, Phosphoribosylformimino-5-aminoimidazole carboxamide ribonucleotide (ProFAR) isomerase (COG0106; EC 5.3.1.16): AWU67_RS08765 (WP_067227971.1, 248 aa)
  1-(5-phospho-beta-D-ribosyl)-5-[(5-phospho-beta-D-ribosylamino)methylideneamino]imidazole-4-carboxamide = 5-[(5-phospho-1-deoxy-D-ribulos-1-ylimino)methylamino]-1-(5-phospho-beta-D-ribosyl)imidazole-4-carboxamide
- HisF, Imidazole glycerol-phosphate, synthase subunit (COG0107; EC 4.3.2.10): AWU67_RS05325 (WP_067227061.1, 254 aa)
  5-[(5-phospho-1-deoxy-D-ribulos-1-ylimino)methylamino]-1-(5-phospho-beta-D-ribosyl)imidazole-4-carboxamide + L-glutamine = D-erythro-1-(imidazol-4-yl)glycerol 3-phosphate + 5-amino-1-(5-phospho-beta-D-ribosyl)imidazole-4-carboxamide + L-glutamate + H(+)
- HisH, Imidazole glycerol-phosphate synthase, glutamine amidotransferase subunit (COG0118; EC 4.3.2.10): AWU67_RS08770 (WP_067227973.1, 213 aa)
  5-[(5-phospho-1-deoxy-D-ribulos-1-ylimino)methylamino]-1-(5-phospho-beta-D-ribosyl)imidazole-4-carboxamide + L-glutamine = D-erythro-1-(imidazol-4-yl)glycerol 3-phosphate + 5-amino-1-(5-phospho-beta-D-ribosyl)imidazole-4-carboxamide + L-glutamate + H(+)
- HisB2, Imidazole glycerol-phosphate dehydratase (COG0131; EC 4.2.1.19): AWU67_RS08775 (WP_067227976.1, 202 aa)
  D-erythro-1-(imidazol-4-yl)glycerol 3-phosphate = 3-(imidazol-4-yl)-2-oxopropyl phosphate + H2O
- HisD, Histidinol dehydrogenase (COG0141; EC 1.1.1.23): AWU67_RS07310 (WP_067227407.1, 434 aa)
  L-histidinol + 2 NAD(+) + H2O = L-histidine + 2 NADH + 3 H(+)
Not found in this genome: HisB1/GmhB (COG0241), HIS2 (COG1387)
